Biotin biosynthesis in Corynebacterium terpenotabidum Y-11

Class: Cofactor biosynthesis. Proteins placed by automatic annotation (unreviewed entries).

Sub-pathway: biotin from 7,8-diaminononanoate
Step 2 of 2: biotin synthase (EC 2.8.1.6). Genes: bioB (A606_04290, S4XBM1)
  (4R,5S)-dethiobiotin + (sulfur carrier)-SH + 2 reduced [2Fe-2S]-[ferredoxin] + 2 S-adenosyl-L-methionine = (sulfur carrier)-H + biotin + 2 5'-deoxyadenosine + 2 L-methionine + 2 oxidized [2Fe-2S]-[ferredoxin] [RHEA:22060]
